Alpha-ribazole biosynthesis in Streptomyces fungicidicus

Class: Nucleoside biosynthesis. Proteins placed by automatic annotation (unreviewed entries).

Sub-pathway: alpha-ribazole from 5,6-dimethylbenzimidazole
Step 1 of 2: nicotinate-nucleotide--dimethylbenzimidazole phosphoribosyltransferase (EC 2.4.2.21). Genes: cobT (CNQ36_09695, A0A494UMB2), cobT (CNQ36_06445, A0A494UZG1)
  5,6-dimethylbenzimidazole + nicotinate beta-D-ribonucleotide = alpha-ribazole 5'-phosphate + nicotinate + H(+) [RHEA:11196]
